MapMan bin: Amino acid metabolism > biosynthesis > shikimate family > tryptophan > tryptophan synthase heterodimer > subunit alpha
Species: Malus domestica
Database: MapMan bin assignment (PLAZA 5.0)
Identifier: 4.1.5.3.5.1
Parent bin: Amino acid metabolism > biosynthesis > shikimate family > tryptophan > tryptophan synthase heterodimer

Genes assigned to this bin (3):
- MD05G1206300
- MD10G1193300
- MD17G1246800
